phaeogem Chrysoparadoxa australica, a genome-scale metabolic model of Chrysoparadoxa australica: subsystems with one or two reactions (part 7 of 15)

1. ATP:D-fructose 6-phosphotransferase
   β-D-fructofuranose + ATP => H+ + β-D-fructofuranose 6-phosphate + ADP  (cytosol)
   Genes: (C_australica_Contig_5627_1_1) or (C_australica_Contig_561_7_1) or (C_australica_Contig_47_9_2) or (C_australica_Contig_10001_1_1 and C_australica_Contig_3783_1_1 and C_australica_Contig_7863_1_1) or (C_australica_Contig_792_3_1) or (C_australica_Contig_7863_1_1) or (C_australica_Contig_177_17_1)
Subsystem: sucrose degradation VII (sucrose 3-dehydrogenase)

1. ATP:D-fructose 6-phosphotransferase
   β-D-fructofuranose + ATP => H+ + β-D-fructofuranose 6-phosphate + ADP  (cytosol)
   Genes: (C_australica_Contig_5627_1_1) or (C_australica_Contig_561_7_1) or (C_australica_Contig_47_9_2) or (C_australica_Contig_10001_1_1 and C_australica_Contig_3783_1_1 and C_australica_Contig_7863_1_1) or (C_australica_Contig_792_3_1) or (C_australica_Contig_7863_1_1) or (C_australica_Contig_177_17_1)
Subsystem: sucrose degradation I (sucrose phosphotransferase)

1. L-Fuculose-1-phosphate lactaldehyde-lyase
   L-fuculose 1-phosphate => (S)-lactaldehyde + glycerone phosphate  (cytosol)
   Genes: C_australica_Contig_14949_1_1
2. RXN0-5298
   α-L-fucopyranose <=> β-L-fucopyranose  (cytosol)
   Genes: C_australica_Contig_20453_1_1
Subsystem: fucose degradation

1. L-Fuculose-1-phosphate lactaldehyde-lyase
   L-fuculose 1-phosphate => (S)-lactaldehyde + glycerone phosphate  (cytosol)
   Genes: C_australica_Contig_14949_1_1
Subsystem: lactate biosynthesis (archaea)

1. 4-Aminobutanoate:2-oxoglutarate aminotransferase
   4-aminobutanoate + 2-oxoglutarate <=> L-glutamate + succinate semialdehyde  (cytosol)
   Genes: C_australica_Contig_8394_1_1
2. Succinate-semialdehyde:NADP+ oxidoreductase
   succinate semialdehyde + NADP+ + H2O => succinate + NADPH + 2 H+  (cytosol)
   Genes: (C_australica_Contig_5707_1_1 and C_australica_Contig_10056_1_1 and C_australica_Contig_10345_1_1 and C_australica_Contig_4678_1_1 and C_australica_Contig_15195_1_1 and C_australica_Contig_16365_1_1 and C_australica_Contig_5085_1_1 and C_australica_Contig_8504_1_1) or (C_australica_Contig_1440_2_2) or (C_australica_Contig_5085_1_1) or (C_australica_Contig_6058_1_1) or (C_australica_Contig_6853_1_1)
Subsystem: 4-aminobutanoate degradation II

1. 4-Aminobutanoate:2-oxoglutarate aminotransferase
   4-aminobutanoate + 2-oxoglutarate <=> L-glutamate + succinate semialdehyde  (cytosol)
   Genes: C_australica_Contig_8394_1_1
2. Succinate-semialdehyde:NAD+ oxidoreductase
   succinate semialdehyde + NAD(P)+ + H2O => NAD(P)H + succinate + 2 H+  (cytosol)
   Genes: (C_australica_Contig_1440_2_2) or (C_australica_Contig_6058_1_1) or (C_australica_Contig_5707_1_1 and C_australica_Contig_10056_1_1 and C_australica_Contig_10345_1_1 and C_australica_Contig_4678_1_1 and C_australica_Contig_15195_1_1 and C_australica_Contig_16365_1_1 and C_australica_Contig_5085_1_1 and C_australica_Contig_8504_1_1) or (C_australica_Contig_5085_1_1) or (C_australica_Contig_6853_1_1)
Subsystem: 4-aminobutanoate degradation III

1. 4-Aminobutanoate:2-oxoglutarate aminotransferase
   4-aminobutanoate + 2-oxoglutarate <=> L-glutamate + succinate semialdehyde  (cytosol)
   Genes: C_australica_Contig_8394_1_1
Subsystem: 4-aminobutanoate degradation I

1. D-Galactose:NAD+ 1-oxidoreductase
   Galactose + NAD+ => D-galactono-1,4-lactone + NADH + H+  (cytosol)
   Genes: (C_australica_Contig_7539_1_1) or (C_australica_Contig_4861_1_1)
Subsystem: D-galactose degradation II

1. GLDHase
   L-galactono-1,4-lactone + 2 an oxidized c-type cytochrome => L-ascorbate + 2 a reduced c-type cytochrome + 3 H+  (cytosol)
   Genes: (C_australica_Contig_373_13_1) or (C_australica_Contig_288_8_1) or (C_australica_Contig_998_3_1) or (C_australica_Contig_998_3_1 and C_australica_Contig_24_26_2)
Subsystem: L-ascorbate biosynthesis VII (plants, D-galacturonate pathway)

1. GDP fucose-lactose fucosyltransferase
   a lactotetraosylceramide + GDP-β-L-fucose => a III2-α-fucosyllactotetraosylceramide + GDP + H+  (cytosol)
   Genes: (C_australica_Contig_1076_4_2) or (C_australica_Contig_339_2_6)
2. 1-4 galactosyltransferase
   UDP-α-D-galactose + a β-D-glucosyl-N-acylsphingosine => a lactosylceramide + H+ + UDP  (cytosol)
   Genes: C_australica_Contig_1115_3_1
Subsystem: lacto-series glycosphingolipids biosynthesis

1. D-Galacturonate ketol-isomerase
   aldehydo-D-galacturonate <=> D-tagaturonate  (cytosol)
   Genes: (C_australica_Contig_2341_1_1 and C_australica_Contig_12695_1_1 and C_australica_Contig_17504_1_1 and C_australica_Contig_8611_1_1 and C_australica_Contig_5741_1_1 and C_australica_Contig_4898_2_1) or (C_australica_Contig_647_2_2) or (C_australica_Contig_10640_1_1)
2. RXN-2102
   H2O + a methyl-esterified homogalacturonan => a homogalacturonan + methanol + H+  (cytosol)
   Genes: (C_australica_Contig_6135_1_1) or (C_australica_Contig_9326_1_1)
Subsystem: pectin degradation II

1. 5,10-Methenyltetrahydrofolate 5-hydrolase(decyclizing)
   a 5,10-methenyltetrahydrofolate + H2O <=> an N10-formyltetrahydrofolate + H+  (cytosol)
   Genes: (C_australica_Contig_1579_1_2) or (C_australica_Contig_1211_1_1) or (C_australica_Contig_5236_1_1 and C_australica_Contig_3784_1_1) or (C_australica_Contig_1021_6_1) or (C_australica_Contig_8887_2_1) or (C_australica_Contig_1021_7_1) or (C_australica_Contig_376_13_2) or (C_australica_Contig_1021_7_1 and C_australica_Contig_1021_6_1) or (C_australica_Contig_658_1_1) or (C_australica_Contig_3922_1_1)
2. 10-Formyltetrahydrofolate:5'-phosphoribosylglycinamide
   an N10-formyltetrahydrofolate + N1-(5-phospho-β-D-ribosyl)glycinamide <=> a tetrahydrofolate + N2-formyl-N1-(5-phospho-β-D-ribosyl)glycinamide + H+  (cytosol)
   Genes: (C_australica_Contig_2622_2_1 and C_australica_Contig_10148_1_1 and C_australica_Contig_20963_1_1 and C_australica_Contig_805_14_1 and C_australica_Contig_15_40_1 and C_australica_Contig_2559_3_1 and C_australica_Contig_182_9_1) or (C_australica_Contig_182_9_1) or (C_australica_Contig_15_38_1) or (C_australica_Contig_805_14_1) or (C_australica_Contig_74_28_7) or (C_australica_Contig_2622_2_1 and C_australica_Contig_10148_1_1 and C_australica_Contig_20963_1_1 and C_australica_Contig_805_14_1 and C_australica_Contig_15_40_1 and C_australica_Contig_15_38_1 and C_australica_Contig_2559_3_1 and C_australica_Contig_182_9_1) or (C_australica_Contig_2622_2_1 and C_australica_Contig_10148_1_1 and C_australica_Contig_20963_1_1 and C_australica_Contig_15_40_1 and C_australica_Contig_2559_3_1 and C_australica_Contig_182_9_1)
Subsystem: tetrahydrofolate salvage from 5,10-methenyltetrahydrofolate

1. GDPmannose 4,6-hydro-lyase
   GDP-α-D-mannose => GDP-4-dehydro-α-D-rhamnose + H2O  (cytosol)
   Genes: C_australica_Contig_313_12_1
2. GDP-4-dehydro-D-rhamnose reductase
   GDP-4-dehydro-α-D-rhamnose + NAD(P)H + H+ => GDP-α-D-rhamnose + NAD(P)+  (cytosol)
   Genes: C_australica_Contig_313_11_1 and C_australica_Contig_3517_2_1
Subsystem: GDP-D-rhamnose biosynthesis

1. GDPmannose 4,6-hydro-lyase
   GDP-α-D-mannose => GDP-4-dehydro-α-D-rhamnose + H2O  (cytosol)
   Genes: C_australica_Contig_313_12_1
2. GDP-4-dehydro-D-rhamnose reductase
   GDP-4-dehydro-α-D-rhamnose + NAD(P)H + H+ => GDP-6-deoxy-α-D-talose + NAD(P)+  (cytosol)
   Genes: C_australica_Contig_313_11_1 and C_australica_Contig_3517_2_1
Subsystem: GDP-6-deoxy-D-talose biosynthesis

1. GDPmannose 4,6-hydro-lyase
   GDP-α-D-mannose => GDP-4-dehydro-α-D-rhamnose + H2O  (cytosol)
   Genes: C_australica_Contig_313_12_1
Subsystem: GDP-mycosamine biosynthesis

1. GDPmannose 4,6-hydro-lyase
   GDP-α-D-mannose => GDP-4-dehydro-α-D-rhamnose + H2O  (cytosol)
   Genes: C_australica_Contig_313_12_1
Subsystem: GDP-L-colitose biosynthesis

1. GDPmannose 4,6-hydro-lyase
   GDP-α-D-mannose => GDP-4-dehydro-α-D-rhamnose + H2O  (cytosol)
   Genes: C_australica_Contig_313_12_1
Subsystem: GDP-D-perosamine biosynthesis

1. GDPmannose 4,6-hydro-lyase
   GDP-α-D-mannose => GDP-4-dehydro-α-D-rhamnose + H2O  (cytosol)
   Genes: C_australica_Contig_313_12_1
Subsystem: GDP-L-fucose biosynthesis I (from GDP-D-mannose)

1. GDPmannose 4,6-hydro-lyase
   GDP-α-D-mannose => GDP-4-dehydro-α-D-rhamnose + H2O  (cytosol)
   Genes: C_australica_Contig_313_12_1
Subsystem: PWY-8225

1. GDPmannose 4,6-hydro-lyase
   GDP-α-D-mannose => GDP-4-dehydro-α-D-rhamnose + H2O  (cytosol)
   Genes: C_australica_Contig_313_12_1
Subsystem: GDP-N-formyl-alpha-D-perosamine biosynthesis

1. Gentisate:oxygen 1,2-oxidoreductase (decyclizing)
   gentisate + dioxygen => 3-maleylpyruvate + H+  (cytosol)
   Genes: C_australica_Contig_10212_1_1
Subsystem: gentisate degradation II

1. Gentisate:oxygen 1,2-oxidoreductase (decyclizing)
   gentisate + dioxygen => 3-maleylpyruvate + H+  (cytosol)
   Genes: C_australica_Contig_10212_1_1
Subsystem: salicylate degradation IV

1. glycerate kinase
   D-glycerate + ATP => H+ + 2-phospho-D-glycerate + ADP  (cytosol)
   Genes: (C_australica_Contig_2287_1_1) or (C_australica_Contig_15435_1_1 and C_australica_Contig_3632_2_1) or (C_australica_Contig_9091_1_1 and C_australica_Contig_12536_1_1 and C_australica_Contig_14438_1_1 and C_australica_Contig_4890_1_1) or (C_australica_Contig_9490_1_1)
2. glycolate dehydrogenase
   an oxidized electron carrier + glycolate => a reduced two electron carrier + glyoxylate  (cytosol)
   Genes: (C_australica_Contig_20750_1_1) or (C_australica_Contig_15418_1_1) or (C_australica_Contig_4212_1_1) or (C_australica_Contig_1520_3_3)
Subsystem: glycolate and glyoxylate degradation I

1. glycerate kinase
   D-glycerate + ATP => H+ + 2-phospho-D-glycerate + ADP  (cytosol)
   Genes: (C_australica_Contig_2287_1_1) or (C_australica_Contig_15435_1_1 and C_australica_Contig_3632_2_1) or (C_australica_Contig_9091_1_1 and C_australica_Contig_12536_1_1 and C_australica_Contig_14438_1_1 and C_australica_Contig_4890_1_1) or (C_australica_Contig_9490_1_1)
Subsystem: 2-O-alpha-mannosyl-D-glycerate degradation

1. UDP-N-acetylglucosamine:undecaprenylphosphate N-acetylglucosamine -1-phosphate transferase
   UDP-N-acetyl-α-D-glucosamine + di-trans,octa-cis-undecaprenyl phosphate => α-D-GlcNAc-PP-Und + UMP  (cytosol)
   Genes: (C_australica_Contig_15319_1_1) or (C_australica_Contig_1875_2_1)
Subsystem: Escherichia coli serotype O:56 O antigen biosynthesis

1. UDP-N-acetylglucosamine:undecaprenylphosphate N-acetylglucosamine -1-phosphate transferase
   UDP-N-acetyl-α-D-glucosamine + di-trans,octa-cis-undecaprenyl phosphate => α-D-GlcNAc-PP-Und + UMP  (cytosol)
   Genes: (C_australica_Contig_15319_1_1) or (C_australica_Contig_1875_2_1)
Subsystem: Escherichia coli serotype O:15 O antigen biosynthesis

1. UDP-N-acetylglucosamine:undecaprenylphosphate N-acetylglucosamine -1-phosphate transferase
   UDP-N-acetyl-α-D-glucosamine + di-trans,octa-cis-undecaprenyl phosphate => α-D-GlcNAc-PP-Und + UMP  (cytosol)
   Genes: (C_australica_Contig_15319_1_1) or (C_australica_Contig_1875_2_1)
Subsystem: Escherichia coli serotype O:50 O antigen biosynthesis

1. UDP-N-acetylglucosamine:undecaprenylphosphate N-acetylglucosamine -1-phosphate transferase
   UDP-N-acetyl-α-D-glucosamine + di-trans,octa-cis-undecaprenyl phosphate => α-D-GlcNAc-PP-Und + UMP  (cytosol)
   Genes: (C_australica_Contig_15319_1_1) or (C_australica_Contig_1875_2_1)
2. RXN-14561
   UDP-α-D-galactose + α-D-GalNAc-(1→3)-α-D-GalNAc-PP-Und => β-D-Gal-(1→3)-α-D-GalNAc-(1→3)-α-D-GalNAc-PP-Und + UDP + H+  (cytosol)
   Genes: (C_australica_Contig_1025_4_1 and C_australica_Contig_340_7_1 and C_australica_Contig_998_7_1) or (C_australica_Contig_1076_4_2) or (C_australica_Contig_340_4_4 and C_australica_Contig_1370_3_1 and C_australica_Contig_1263_7_1)
Subsystem: Escherichia coli serotype O:86 O antigen biosynthesis

1. UDP-N-acetylglucosamine:undecaprenylphosphate N-acetylglucosamine -1-phosphate transferase
   UDP-N-acetyl-α-D-glucosamine + di-trans,octa-cis-undecaprenyl phosphate => α-D-GlcNAc-PP-Und + UMP  (cytosol)
   Genes: (C_australica_Contig_15319_1_1) or (C_australica_Contig_1875_2_1)
Subsystem: Escherichia coli serotype O:9a O antigen biosynthesis

1. UDP-N-acetylglucosamine:undecaprenylphosphate N-acetylglucosamine -1-phosphate transferase
   UDP-N-acetyl-α-D-glucosamine + di-trans,octa-cis-undecaprenyl phosphate => α-D-GlcNAc-PP-Und + UMP  (cytosol)
   Genes: (C_australica_Contig_15319_1_1) or (C_australica_Contig_1875_2_1)
Subsystem: Escherichia coli serotype O:9 O antigen biosynthesis

1. UDP-N-acetylglucosamine:undecaprenylphosphate N-acetylglucosamine -1-phosphate transferase
   UDP-N-acetyl-α-D-glucosamine + di-trans,octa-cis-undecaprenyl phosphate => α-D-GlcNAc-PP-Und + UMP  (cytosol)
   Genes: (C_australica_Contig_15319_1_1) or (C_australica_Contig_1875_2_1)
2. RXN-14561
   UDP-α-D-galactose + α-D-GalNAc-(1→3)-α-D-GalNAc-PP-Und => β-D-Gal-(1→3)-α-D-GalNAc-(1→3)-α-D-GalNAc-PP-Und + UDP + H+  (cytosol)
   Genes: (C_australica_Contig_1025_4_1 and C_australica_Contig_340_7_1 and C_australica_Contig_998_7_1) or (C_australica_Contig_1076_4_2) or (C_australica_Contig_340_4_4 and C_australica_Contig_1370_3_1 and C_australica_Contig_1263_7_1)
Subsystem: Escherichia coli serotype O:127 O antigen biosynthesis

1. UDP-N-acetylglucosamine:undecaprenylphosphate N-acetylglucosamine -1-phosphate transferase
   UDP-N-acetyl-α-D-glucosamine + di-trans,octa-cis-undecaprenyl phosphate => α-D-GlcNAc-PP-Und + UMP  (cytosol)
   Genes: (C_australica_Contig_15319_1_1) or (C_australica_Contig_1875_2_1)
Subsystem: Escherichia coli serotype O:169 O antigen biosynthesis

1. UDP-N-acetylglucosamine:undecaprenylphosphate N-acetylglucosamine -1-phosphate transferase
   UDP-N-acetyl-α-D-glucosamine + di-trans,octa-cis-undecaprenyl phosphate => α-D-GlcNAc-PP-Und + UMP  (cytosol)
   Genes: (C_australica_Contig_15319_1_1) or (C_australica_Contig_1875_2_1)
Subsystem: Escherichia coli serotype O:149/Shigella boydii serotype O1 O antigen biosynthesis

1. UDP-N-acetylglucosamine:undecaprenylphosphate N-acetylglucosamine -1-phosphate transferase
   UDP-N-acetyl-α-D-glucosamine + di-trans,octa-cis-undecaprenyl phosphate => α-D-GlcNAc-PP-Und + UMP  (cytosol)
   Genes: (C_australica_Contig_15319_1_1) or (C_australica_Contig_1875_2_1)
2. RXN-21887
   UDP-α-D-galactose + α-D-GalNAc-(1→3)-α-D-GlcNAc-PP-Und => UDP + β-D-Gal-(1→3)-α-D-GalNAc-(1→3)-α-D-GlcNAc-PP-Und + H+  (cytosol)
   Genes: (C_australica_Contig_1025_4_1 and C_australica_Contig_340_7_1 and C_australica_Contig_998_7_1) or (C_australica_Contig_1076_4_2) or (C_australica_Contig_340_4_4 and C_australica_Contig_1370_3_1 and C_australica_Contig_1263_7_1)
Subsystem: Salmonella enterica serotype O:13 O antigen biosynthesis

1. UDP-N-acetylglucosamine:undecaprenylphosphate N-acetylglucosamine -1-phosphate transferase
   UDP-N-acetyl-α-D-glucosamine + di-trans,octa-cis-undecaprenyl phosphate => α-D-GlcNAc-PP-Und + UMP  (cytosol)
   Genes: (C_australica_Contig_15319_1_1) or (C_australica_Contig_1875_2_1)
2. UDP-N-acetylglucosamine 2-epimerase
   UDP-N-acetyl-α-D-glucosamine <=> UDP-N-acetyl-α-D-mannosamine  (cytosol)
   Genes: (C_australica_Contig_2041_3_1) or (C_australica_Contig_4008_1_1) or (C_australica_Contig_2041_3_1 and C_australica_Contig_4008_1_1) or (C_australica_Contig_14564_1_1)
Subsystem: Salmonella enterica serotype O:54 O antigen biosynthesis

1. UDP-N-acetylglucosamine:undecaprenylphosphate N-acetylglucosamine -1-phosphate transferase
   UDP-N-acetyl-α-D-glucosamine + di-trans,octa-cis-undecaprenyl phosphate => α-D-GlcNAc-PP-Und + UMP  (cytosol)
   Genes: (C_australica_Contig_15319_1_1) or (C_australica_Contig_1875_2_1)
Subsystem: Escherichia coli serotype O:104 O antigen biosynthesis

1. UDP-N-acetylglucosamine:undecaprenylphosphate N-acetylglucosamine -1-phosphate transferase
   UDP-N-acetyl-α-D-glucosamine + di-trans,octa-cis-undecaprenyl phosphate => α-D-GlcNAc-PP-Und + UMP  (cytosol)
   Genes: (C_australica_Contig_15319_1_1) or (C_australica_Contig_1875_2_1)
Subsystem: Escherichia coli serotype O:7 O antigen biosynthesis

1. UDP-N-acetylglucosamine:undecaprenylphosphate N-acetylglucosamine -1-phosphate transferase
   UDP-N-acetyl-α-D-glucosamine + di-trans,octa-cis-undecaprenyl phosphate => α-D-GlcNAc-PP-Und + UMP  (cytosol)
   Genes: (C_australica_Contig_15319_1_1) or (C_australica_Contig_1875_2_1)
Subsystem: Escherichia coli serotype O:152 O antigen biosynthesis

1. UDP-N-acetylglucosamine:undecaprenylphosphate N-acetylglucosamine -1-phosphate transferase
   UDP-N-acetyl-α-D-glucosamine + di-trans,octa-cis-undecaprenyl phosphate => α-D-GlcNAc-PP-Und + UMP  (cytosol)
   Genes: (C_australica_Contig_15319_1_1) or (C_australica_Contig_1875_2_1)
Subsystem: Escherichia coli serotype O:183/Shigella boydii serotype O:10 O antigen biosynthesis

1. UDP-N-acetylglucosamine:undecaprenylphosphate N-acetylglucosamine -1-phosphate transferase
   UDP-N-acetyl-α-D-glucosamine + di-trans,octa-cis-undecaprenyl phosphate => α-D-GlcNAc-PP-Und + UMP  (cytosol)
   Genes: (C_australica_Contig_15319_1_1) or (C_australica_Contig_1875_2_1)
Subsystem: Escherichia coli serotype O:111/Salmonella enterica serotype O:35 O antigen biosynthesis

1. UDP-N-acetylglucosamine:undecaprenylphosphate N-acetylglucosamine -1-phosphate transferase
   UDP-N-acetyl-α-D-glucosamine + di-trans,octa-cis-undecaprenyl phosphate => α-D-GlcNAc-PP-Und + UMP  (cytosol)
   Genes: (C_australica_Contig_15319_1_1) or (C_australica_Contig_1875_2_1)
Subsystem: Escherichia coli serotype O:52 O antigen biosynthesis

1. UDP-N-acetylglucosamine:undecaprenylphosphate N-acetylglucosamine -1-phosphate transferase
   UDP-N-acetyl-α-D-glucosamine + di-trans,octa-cis-undecaprenyl phosphate => α-D-GlcNAc-PP-Und + UMP  (cytosol)
   Genes: (C_australica_Contig_15319_1_1) or (C_australica_Contig_1875_2_1)
Subsystem: Salmonella enterica serotype O:18 O antigen biosynthesis

1. UDP-N-acetylglucosamine:undecaprenylphosphate N-acetylglucosamine -1-phosphate transferase
   UDP-N-acetyl-α-D-glucosamine + di-trans,octa-cis-undecaprenyl phosphate => α-D-GlcNAc-PP-Und + UMP  (cytosol)
   Genes: (C_australica_Contig_15319_1_1) or (C_australica_Contig_1875_2_1)
Subsystem: Shigella boydii serotype 6 O antigen biosynthesis

1. UDP-N-acetylglucosamine:undecaprenylphosphate N-acetylglucosamine -1-phosphate transferase
   UDP-N-acetyl-α-D-glucosamine + di-trans,octa-cis-undecaprenyl phosphate => α-D-GlcNAc-PP-Und + UMP  (cytosol)
   Genes: (C_australica_Contig_15319_1_1) or (C_australica_Contig_1875_2_1)
2. UDP-N-acetylglucosamine 2-epimerase
   UDP-N-acetyl-α-D-glucosamine <=> UDP-N-acetyl-α-D-mannosamine  (cytosol)
   Genes: (C_australica_Contig_2041_3_1) or (C_australica_Contig_4008_1_1) or (C_australica_Contig_2041_3_1 and C_australica_Contig_4008_1_1) or (C_australica_Contig_14564_1_1)
Subsystem: Escherichia coli serotype O:1B/Salmonella enterica serotype O:42 O antigen biosynthesis

1. UDP-N-acetylglucosamine:undecaprenylphosphate N-acetylglucosamine -1-phosphate transferase
   UDP-N-acetyl-α-D-glucosamine + di-trans,octa-cis-undecaprenyl phosphate => α-D-GlcNAc-PP-Und + UMP  (cytosol)
   Genes: (C_australica_Contig_15319_1_1) or (C_australica_Contig_1875_2_1)
Subsystem: Salmonella enterica serotype O:6,7 O antigen biosynthesis

1. UDP-N-acetylglucosamine:undecaprenylphosphate N-acetylglucosamine -1-phosphate transferase
   UDP-N-acetyl-α-D-glucosamine + di-trans,octa-cis-undecaprenyl phosphate => α-D-GlcNAc-PP-Und + UMP  (cytosol)
   Genes: (C_australica_Contig_15319_1_1) or (C_australica_Contig_1875_2_1)
Subsystem: Escherichia coli serotype O:21/Salmonella enterica serotype O:38 O antigen biosynthesis

1. UDP-N-acetylglucosamine:undecaprenylphosphate N-acetylglucosamine -1-phosphate transferase
   UDP-N-acetyl-α-D-glucosamine + di-trans,octa-cis-undecaprenyl phosphate => α-D-GlcNAc-PP-Und + UMP  (cytosol)
   Genes: (C_australica_Contig_15319_1_1) or (C_australica_Contig_1875_2_1)
Subsystem: Escherichia coli serotype O:128 O antigen biosynthesis

1. UDP-N-acetylglucosamine:undecaprenylphosphate N-acetylglucosamine -1-phosphate transferase
   UDP-N-acetyl-α-D-glucosamine + di-trans,octa-cis-undecaprenyl phosphate => α-D-GlcNAc-PP-Und + UMP  (cytosol)
   Genes: (C_australica_Contig_15319_1_1) or (C_australica_Contig_1875_2_1)
Subsystem: Escherichia coli serotype O:71/Salmonella enterica serotype O:28ac O antigen biosynthesis

1. UDP-N-acetylglucosamine:undecaprenylphosphate N-acetylglucosamine -1-phosphate transferase
   UDP-N-acetyl-α-D-glucosamine + di-trans,octa-cis-undecaprenyl phosphate => α-D-GlcNAc-PP-Und + UMP  (cytosol)
   Genes: (C_australica_Contig_15319_1_1) or (C_australica_Contig_1875_2_1)
Subsystem: Escherichia coli serotype O:49 O antigen biosynthesis

1. UDP-N-acetylglucosamine:undecaprenylphosphate N-acetylglucosamine -1-phosphate transferase
   UDP-N-acetyl-α-D-glucosamine + di-trans,octa-cis-undecaprenyl phosphate => α-D-GlcNAc-PP-Und + UMP  (cytosol)
   Genes: (C_australica_Contig_15319_1_1) or (C_australica_Contig_1875_2_1)
Subsystem: Escherichia coli serotype O:8 O antigen biosynthesis

1. UDP-N-acetylglucosamine:undecaprenylphosphate N-acetylglucosamine -1-phosphate transferase
   UDP-N-acetyl-α-D-glucosamine + di-trans,octa-cis-undecaprenyl phosphate => α-D-GlcNAc-PP-Und + UMP  (cytosol)
   Genes: (C_australica_Contig_15319_1_1) or (C_australica_Contig_1875_2_1)
Subsystem: Escherichia coli serotype O:177 O antigen biosynthesis

1. UDP-N-acetylglucosamine:undecaprenylphosphate N-acetylglucosamine -1-phosphate transferase
   UDP-N-acetyl-α-D-glucosamine + di-trans,octa-cis-undecaprenyl phosphate => α-D-GlcNAc-PP-Und + UMP  (cytosol)
   Genes: (C_australica_Contig_15319_1_1) or (C_australica_Contig_1875_2_1)
Subsystem: Escherichia coli serotype O:55/Salmonella enterica serotype O:50 O antigen biosynthesis

1. UDP-N-acetylglucosamine:undecaprenylphosphate N-acetylglucosamine -1-phosphate transferase
   UDP-N-acetyl-α-D-glucosamine + di-trans,octa-cis-undecaprenyl phosphate => α-D-GlcNAc-PP-Und + UMP  (cytosol)
   Genes: (C_australica_Contig_15319_1_1) or (C_australica_Contig_1875_2_1)
Subsystem: Escherichia coli serotype O:77/Salmonella enterica serotype O:6,14 O antigen biosynthesis

1. UDP-N-acetylglucosamine:undecaprenylphosphate N-acetylglucosamine -1-phosphate transferase
   UDP-N-acetyl-α-D-glucosamine + di-trans,octa-cis-undecaprenyl phosphate => α-D-GlcNAc-PP-Und + UMP  (cytosol)
   Genes: (C_australica_Contig_15319_1_1) or (C_australica_Contig_1875_2_1)
Subsystem: enterobacterial common antigen biosynthesis

1. UDP-N-acetylglucosamine:undecaprenylphosphate N-acetylglucosamine -1-phosphate transferase
   UDP-N-acetyl-α-D-glucosamine + di-trans,octa-cis-undecaprenyl phosphate => α-D-GlcNAc-PP-Und + UMP  (cytosol)
   Genes: (C_australica_Contig_15319_1_1) or (C_australica_Contig_1875_2_1)
2. UDP-N-acetylglucosamine 2-epimerase
   UDP-N-acetyl-α-D-glucosamine <=> UDP-N-acetyl-α-D-mannosamine  (cytosol)
   Genes: (C_australica_Contig_2041_3_1) or (C_australica_Contig_4008_1_1) or (C_australica_Contig_2041_3_1 and C_australica_Contig_4008_1_1) or (C_australica_Contig_14564_1_1)
Subsystem: Escherichia coli serotype O:85/Salmonella enterica serotype O:17 O antigen biosynthesis

1. UDP-N-acetylglucosamine:undecaprenylphosphate N-acetylglucosamine -1-phosphate transferase
   UDP-N-acetyl-α-D-glucosamine + di-trans,octa-cis-undecaprenyl phosphate => α-D-GlcNAc-PP-Und + UMP  (cytosol)
   Genes: (C_australica_Contig_15319_1_1) or (C_australica_Contig_1875_2_1)
Subsystem: Salmonella enterica serotype O:39 O antigen biosynthesis

1. UDP-N-acetylglucosamine:undecaprenylphosphate N-acetylglucosamine -1-phosphate transferase
   UDP-N-acetyl-α-D-glucosamine + di-trans,octa-cis-undecaprenyl phosphate => α-D-GlcNAc-PP-Und + UMP  (cytosol)
   Genes: (C_australica_Contig_15319_1_1) or (C_australica_Contig_1875_2_1)
Subsystem: Escherichia coli serotype O:117 O antigen biosynthesis

1. UDP-N-acetylglucosamine:undecaprenylphosphate N-acetylglucosamine -1-phosphate transferase
   UDP-N-acetyl-α-D-glucosamine + di-trans,octa-cis-undecaprenyl phosphate => α-D-GlcNAc-PP-Und + UMP  (cytosol)
   Genes: (C_australica_Contig_15319_1_1) or (C_australica_Contig_1875_2_1)
Subsystem: Escherichia coli serotype O:107 O antigen biosynthesis

1. UDP-N-acetylglucosamine:undecaprenylphosphate N-acetylglucosamine -1-phosphate transferase
   UDP-N-acetyl-α-D-glucosamine + di-trans,octa-cis-undecaprenyl phosphate => α-D-GlcNAc-PP-Und + UMP  (cytosol)
   Genes: (C_australica_Contig_15319_1_1) or (C_australica_Contig_1875_2_1)
Subsystem: Escherichia coli serotype O:2 O antigen biosynthesis

1. UDP-N-acetylglucosamine:undecaprenylphosphate N-acetylglucosamine -1-phosphate transferase
   UDP-N-acetyl-α-D-glucosamine + di-trans,octa-cis-undecaprenyl phosphate => α-D-GlcNAc-PP-Und + UMP  (cytosol)
   Genes: (C_australica_Contig_15319_1_1) or (C_australica_Contig_1875_2_1)
Subsystem: Escherichia coli serotype O:157/Salmonella enterica serotype O:30 O antigen biosynthesis

1. UDP-N-acetylglucosamine:undecaprenylphosphate N-acetylglucosamine -1-phosphate transferase
   UDP-N-acetyl-α-D-glucosamine + di-trans,octa-cis-undecaprenyl phosphate => α-D-GlcNAc-PP-Und + UMP  (cytosol)
   Genes: (C_australica_Contig_15319_1_1) or (C_australica_Contig_1875_2_1)
Subsystem: Escherichia coli serotype O:51/Salmonella enterica serotype O:57 O antigen biosynthesis

1. UTP:alpha-D-glucose-1-phosphate uridylyltransferase
   UTP + α-D-glucopyranose 1-phosphate + H+ <=> UDP-α-D-glucose + diphosphate  (cytosol)
   Genes: (C_australica_Contig_1087_3_1) or (C_australica_Contig_99_15_1) or (C_australica_Contig_1430_2_1) or (C_australica_Contig_922_4_2) or (C_australica_Contig_3559_2_1) or (C_australica_Contig_83_21_1 and C_australica_Contig_83_20_1) or (C_australica_Contig_14915_1_1)
2. phosphoglucomutase
   α-D-glucopyranose 1-phosphate <=> D-glucopyranose 6-phosphate  (cytosol)
   Genes: (C_australica_Contig_94_14_3) or (C_australica_Contig_99_15_1) or (C_australica_Contig_1388_4_1) or (C_australica_Contig_560_6_1) or (C_australica_Contig_613_4_3) or (C_australica_Contig_13521_1_1) or (C_australica_Contig_6329_1_1) or (C_australica_Contig_94_14_3 and C_australica_Contig_6355_1_1) or (C_australica_Contig_1690_2_1) or (C_australica_Contig_15745_1_1) or (C_australica_Contig_17626_1_1)
Subsystem: UDP-alpha-D-glucose biosynthesis I

1. ATP:D-glucose 6-phosphotransferase
   D-glucopyranose + ATP => D-glucopyranose 6-phosphate + ADP + H+  (cytosol)
   Genes: (C_australica_Contig_675_5_1) or (C_australica_Contig_1274_6_1) or (C_australica_Contig_47_9_2) or (C_australica_Contig_561_7_1) or (C_australica_Contig_2041_3_1) or (C_australica_Contig_4008_1_1) or (C_australica_Contig_2041_3_1 and C_australica_Contig_4008_1_1)
Subsystem: trehalose degradation IV

1. alpha,alpha-Trehalose-6-phosphate phosphoglucohydrolase
   α,α-trehalose 6-phosphate + H2O => D-glucopyranose 6-phosphate + D-glucopyranose  (cytosol)
   Genes: (C_australica_Contig_11385_2_1) or (C_australica_Contig_7707_1_1)
2. ATP:D-glucose 6-phosphotransferase
   D-glucopyranose + ATP => D-glucopyranose 6-phosphate + ADP + H+  (cytosol)
   Genes: (C_australica_Contig_675_5_1) or (C_australica_Contig_1274_6_1) or (C_australica_Contig_47_9_2) or (C_australica_Contig_561_7_1) or (C_australica_Contig_2041_3_1) or (C_australica_Contig_4008_1_1) or (C_australica_Contig_2041_3_1 and C_australica_Contig_4008_1_1)
Subsystem: trehalose degradation I (low osmolarity)

1. ATP:D-glucose 6-phosphotransferase
   D-glucopyranose + ATP => D-glucopyranose 6-phosphate + ADP + H+  (cytosol)
   Genes: (C_australica_Contig_675_5_1) or (C_australica_Contig_1274_6_1) or (C_australica_Contig_47_9_2) or (C_australica_Contig_561_7_1) or (C_australica_Contig_2041_3_1) or (C_australica_Contig_4008_1_1) or (C_australica_Contig_2041_3_1 and C_australica_Contig_4008_1_1)
2. phosphoglucomutase
   α-D-glucopyranose 1-phosphate <=> D-glucopyranose 6-phosphate  (cytosol)
   Genes: (C_australica_Contig_94_14_3) or (C_australica_Contig_99_15_1) or (C_australica_Contig_1388_4_1) or (C_australica_Contig_560_6_1) or (C_australica_Contig_613_4_3) or (C_australica_Contig_13521_1_1) or (C_australica_Contig_6329_1_1) or (C_australica_Contig_94_14_3 and C_australica_Contig_6355_1_1) or (C_australica_Contig_1690_2_1) or (C_australica_Contig_15745_1_1) or (C_australica_Contig_17626_1_1)
Subsystem: trehalose degradation V

1. ATP:D-glucose 6-phosphotransferase
   D-glucopyranose + ATP => D-glucopyranose 6-phosphate + ADP + H+  (cytosol)
   Genes: (C_australica_Contig_675_5_1) or (C_australica_Contig_1274_6_1) or (C_australica_Contig_47_9_2) or (C_australica_Contig_561_7_1) or (C_australica_Contig_2041_3_1) or (C_australica_Contig_4008_1_1) or (C_australica_Contig_2041_3_1 and C_australica_Contig_4008_1_1)
2. phosphoglucomutase
   α-D-glucopyranose 1-phosphate <=> D-glucopyranose 6-phosphate  (cytosol)
   Genes: (C_australica_Contig_94_14_3) or (C_australica_Contig_99_15_1) or (C_australica_Contig_1388_4_1) or (C_australica_Contig_560_6_1) or (C_australica_Contig_613_4_3) or (C_australica_Contig_13521_1_1) or (C_australica_Contig_6329_1_1) or (C_australica_Contig_94_14_3 and C_australica_Contig_6355_1_1) or (C_australica_Contig_1690_2_1) or (C_australica_Contig_15745_1_1) or (C_australica_Contig_17626_1_1)
Subsystem: GDP-glucose biosynthesis

1. ATP:D-glucose 6-phosphotransferase
   D-glucopyranose + ATP => D-glucopyranose 6-phosphate + ADP + H+  (cytosol)
   Genes: (C_australica_Contig_675_5_1) or (C_australica_Contig_1274_6_1) or (C_australica_Contig_47_9_2) or (C_australica_Contig_561_7_1) or (C_australica_Contig_2041_3_1) or (C_australica_Contig_4008_1_1) or (C_australica_Contig_2041_3_1 and C_australica_Contig_4008_1_1)
2. alpha,alpha-trehalase
   α,α-trehalose + H2O => β-D-glucopyranose + α-D-glucopyranose  (cytosol)
   Genes: (C_australica_Contig_37_23_3) or (C_australica_Contig_591_9_1) or (C_australica_Contig_680_1_3) or (C_australica_Contig_154_17_2) or (C_australica_Contig_7487_1_1)
Subsystem: trehalose degradation II (cytosolic)

1. D-Glucono-1,5-lactone lactonohydrolase
   D-glucono-1,5-lactone + H2O => H+ + D-gluconate  (cytosol)
   Genes: (C_australica_Contig_1022_11_2) or (C_australica_Contig_1870_1_1) or (C_australica_Contig_9277_1_1) or (C_australica_Contig_303_14_4) or (C_australica_Contig_6135_1_1) or (C_australica_Contig_18148_1_1) or (C_australica_Contig_7538_2_1)
2. ATP:D-Gluconate 6-phosphotransferase
   ATP + D-gluconate => H+ + D-gluconate 6-phosphate + ADP  (cytosol)
   Genes: (C_australica_Contig_127_19_2) or (C_australica_Contig_18555_1_1)
Subsystem: sorbitol biosynthesis II

1. ATP:D-Gluconate 6-phosphotransferase
   ATP + D-gluconate => H+ + D-gluconate 6-phosphate + ADP  (cytosol)
   Genes: (C_australica_Contig_127_19_2) or (C_australica_Contig_18555_1_1)
Subsystem: D-gluconate degradation

1. D-Glucono-1,5-lactone lactonohydrolase
   D-glucono-1,5-lactone + H2O => H+ + D-gluconate  (cytosol)
   Genes: (C_australica_Contig_1022_11_2) or (C_australica_Contig_1870_1_1) or (C_australica_Contig_9277_1_1) or (C_australica_Contig_303_14_4) or (C_australica_Contig_6135_1_1) or (C_australica_Contig_18148_1_1) or (C_australica_Contig_7538_2_1)
2. D-glucose:ubiquinone oxidoreductase
   a ubiquinone [cytosol] + D-glucopyranose [extracellular] => a ubiquinol [cytosol] + D-glucono-1,5-lactone [extracellular]
   Genes: (C_australica_Contig_4466_1_1) or (C_australica_Contig_18911_1_1)
Subsystem: glucose degradation (oxidative)

1. 2-amino-2-deoxy-D-glucose-6-phosphate aminohydrolase (ketol isomerizing)
   α-D-glucosamine 6-phosphate + H2O <=> β-D-fructofuranose 6-phosphate + ammonium  (cytosol)
   Genes: C_australica_Contig_10184_1_1
2. N-Acetyl-D-glucosamine-6-phosphate amidohydrolase
   H2O + N-acetyl-D-glucosamine 6-phosphate => D-glucosamine 6-phosphate + acetate  (cytosol)
   Genes: C_australica_Contig_15501_1_1
Subsystem: N-acetylglucosamine degradation I

1. L-Glutamate:NAD+ oxidoreductase (deaminating)
   NAD(P)+ + H2O + L-glutamate <=> NAD(P)H + 2-oxoglutarate + ammonium + H+  (cytosol)
   Genes: (C_australica_Contig_2159_1_1) or (C_australica_Contig_12624_1_1) or (C_australica_Contig_7085_1_1) or (C_australica_Contig_69_11_2)
Subsystem: L-glutamate biosynthesis II

1. L-Glutamate:NAD+ oxidoreductase (deaminating)
   NAD(P)+ + H2O + L-glutamate <=> NAD(P)H + 2-oxoglutarate + ammonium + H+  (cytosol)
   Genes: (C_australica_Contig_2159_1_1) or (C_australica_Contig_12624_1_1) or (C_australica_Contig_7085_1_1) or (C_australica_Contig_69_11_2)
Subsystem: L-glutamate degradation X

1. L-Glutamate:NAD+ oxidoreductase (deaminating)
   H2O + L-glutamate + NAD+ <=> H+ + 2-oxoglutarate + ammonium + NADH  (cytosol)
   Genes: (C_australica_Contig_499_4_2) or (C_australica_Contig_12624_1_1) or (C_australica_Contig_2159_1_1) or (C_australica_Contig_7085_1_1) or (C_australica_Contig_69_11_2)
Subsystem: L-glutamate degradation I

1. L-Glutamate:NAD+ oxidoreductase (deaminating)
   H2O + L-glutamate + NAD+ <=> H+ + 2-oxoglutarate + ammonium + NADH  (cytosol)
   Genes: (C_australica_Contig_499_4_2) or (C_australica_Contig_12624_1_1) or (C_australica_Contig_2159_1_1) or (C_australica_Contig_7085_1_1) or (C_australica_Contig_69_11_2)
2. KETOGLUTREDUCT-RXN
   (R)-2-hydroxyglutarate + NAD+ <=> 2-oxoglutarate + NADH + H+  (cytosol)
   Genes: (C_australica_Contig_11107_1_1 and C_australica_Contig_420_3_4) or (C_australica_Contig_24_2_1) or (C_australica_Contig_420_3_4) or (C_australica_Contig_966_9_5 and C_australica_Contig_4472_1_1 and C_australica_Contig_7101_1_1 and C_australica_Contig_3100_1_1 and C_australica_Contig_5323_2_1 and C_australica_Contig_13654_1_1 and C_australica_Contig_68_1_2 and C_australica_Contig_11126_1_1 and C_australica_Contig_6548_1_1 and C_australica_Contig_9701_1_1 and C_australica_Contig_2674_1_1) or (C_australica_Contig_11107_1_1) or (C_australica_Contig_20737_1_1) or (C_australica_Contig_4472_1_1) or (C_australica_Contig_11126_1_1) or (C_australica_Contig_13654_1_1 and C_australica_Contig_68_1_2) or (C_australica_Contig_12648_1_1)
Subsystem: L-glutamate degradation XI (reductive Stickland reaction)

1. L-Glutamate:NAD+ oxidoreductase (deaminating)
   H2O + L-glutamate + NAD+ <=> H+ + 2-oxoglutarate + ammonium + NADH  (cytosol)
   Genes: (C_australica_Contig_499_4_2) or (C_australica_Contig_12624_1_1) or (C_australica_Contig_2159_1_1) or (C_australica_Contig_7085_1_1) or (C_australica_Contig_69_11_2)
Subsystem: ethene biosynthesis IV (engineered)

1. L-glutamate:ferredoxin oxidoreductase (transaminating)
   2-oxoglutarate + L-glutamine + 2 a reduced ferredoxin [iron-sulfur] cluster + 2 H+ => 2 L-glutamate + 2 an oxidized ferredoxin [iron-sulfur] cluster  (cytosol)
   Genes: (C_australica_Contig_323_14_1) or (C_australica_Contig_419_6_1) or (C_australica_Contig_12162_1_1) or (C_australica_Contig_2341_3_1) or (C_australica_Contig_5060_1_1)
2. L-Glutamate:ammonia ligase (ADP-forming)
   ammonium + L-glutamate + ATP => H+ + L-glutamine + ADP + phosphate  (cytosol)
   Genes: (C_australica_Contig_766_1_1) or (C_australica_Contig_1840_1_1) or (C_australica_Contig_1876_1_1) or (C_australica_Contig_2341_2_1 and C_australica_Contig_17899_1_1 and C_australica_Contig_9044_1_1 and C_australica_Contig_3036_1_1 and C_australica_Contig_15409_1_1 and C_australica_Contig_4960_1_1 and C_australica_Contig_6908_1_1 and C_australica_Contig_7484_1_1) or (C_australica_Contig_1312_2_1) or (C_australica_Contig_7484_1_1) or (C_australica_Contig_2341_2_1) or (C_australica_Contig_6908_1_1) or (C_australica_Contig_3036_1_1) or (C_australica_Contig_17899_1_1 and C_australica_Contig_2341_2_1) or (C_australica_Contig_15409_1_1) or (C_australica_Contig_2142_1_1) or (C_australica_Contig_16175_1_1) or (C_australica_Contig_16599_1_1)
Subsystem: ammonia assimilation cycle II